A KEGG organism pathway
Organism: Parasphingopyxis sp. CP4 (Prokaryotes > Bacteria > Alphaproteobacteria > Parasphingopyxis)
Genes are placed on KEGG's reference pathway by orthology. The organism may not use every step.

## Reaction sequence 1
Step 1: Phosphoenolpyruvate + CO2 => Oxaloacetate. Orthophosphate + Oxaloacetate <=> H2O + Phosphoenolpyruvate + CO2 (R00345, EC 4.1.1.31). Catalysed by phosphoenolpyruvate carboxylase: ppc (HFP51_00460).
Step 2: Oxaloacetate => (S)-Malate. (S)-Malate + NAD+ <=> Oxaloacetate + NADH + H+ (R00342, EC 1.1.1.37). Catalysed by malate dehydrogenase: mdh (HFP51_08380).

## Reaction sequence 2
Step 1: (S)-Malate <=> Pyruvate + CO2. (S)-Malate + NADP+ <=> Pyruvate + CO2 + NADPH + H+ (R00216, EC 1.1.1.40). Catalysed by malate dehydrogenase (oxaloacetate-decarboxylating)(NADP+): HFP51_10895.
Step 2: Pyruvate => Phosphoenolpyruvate. ATP + Pyruvate + Orthophosphate <=> AMP + Phosphoenolpyruvate + Diphosphate (R00206, EC 2.7.9.1). Catalysed by pyruvate, orthophosphate dikinase: HFP51_06140.

## Reaction sequence 3 (genes listed for only part of it)
Step 1: CO2 + D-Ribulose 1,5-bisphosphate => 3-Phospho-D-glycerate. Reaction R00024. No gene is listed for this step.
Step 2: 3-Phospho-D-glycerate => 3-Phospho-D-glyceroyl phosphate. ATP + 3-Phospho-D-glycerate <=> ADP + 3-Phospho-D-glyceroyl phosphate (R01512, EC 2.7.2.3). Catalysed by phosphoglycerate kinase: HFP51_05630.
Step 3: 3-Phospho-D-glyceroyl phosphate => D-Glyceraldehyde 3-phosphate. D-Glyceraldehyde 3-phosphate + Orthophosphate + NAD+ <=> 3-Phospho-D-glyceroyl phosphate + NADH + H+ (R01061, EC 1.2.1.12). Catalysed by glyceraldehyde 3-phosphate dehydrogenase (phosphorylating): gap (HFP51_05635).
Step 4: D-Glyceraldehyde 3-phosphate <=> Glycerone phosphate (R01015, EC 5.3.1.1). Catalysed by triosephosphate isomerase (TIM): HFP51_05390.
Step 5: D-Glyceraldehyde 3-phosphate + Glycerone phosphate => D-Fructose 1,6-bisphosphate. D-Fructose 1,6-bisphosphate <=> Glycerone phosphate + D-Glyceraldehyde 3-phosphate (R01068, EC 4.1.2.13). Catalysed by fructose-bisphosphate aldolase, class I: HFP51_05620.
Step 6: D-Fructose 1,6-bisphosphate => D-Fructose 6-phosphate. D-Fructose 1,6-bisphosphate + H2O <=> D-Fructose 6-phosphate + Orthophosphate (R00762, EC 3.1.3.11). Catalysed by fructose-1,6-bisphosphatase II / sedoheptulose-1,7-bisphosphatase: glpX (HFP51_08175).
Step 7: D-Fructose 6-phosphate + D-Glyceraldehyde 3-phosphate <=> D-Erythrose 4-phosphate + D-Xylulose 5-phosphate (R01067, EC 2.2.1.1). Catalysed by transketolase: tkt (HFP51_05640).
Step 8: D-Erythrose 4-phosphate + Glycerone phosphate => Sedoheptulose 1,7-bisphosphate. Sedoheptulose 1,7-bisphosphate <=> Glycerone phosphate + D-Erythrose 4-phosphate (R01829, EC 4.1.2.13). Catalysed by fructose-bisphosphate aldolase, class I: HFP51_05620.
Step 9: From the product of step 7: D-Erythrose 4-phosphate + D-Fructose 6-phosphate => Sedoheptulose 7-phosphate + D-Glyceraldehyde 3-phosphate. Sedoheptulose 7-phosphate + D-Glyceraldehyde 3-phosphate <=> D-Erythrose 4-phosphate + D-Fructose 6-phosphate (R08575, EC 2.2.1.2). Catalysed by transaldolase: fsa (HFP51_06525).
Step 10: From the product of step 8: Sedoheptulose 1,7-bisphosphate => Sedoheptulose 7-phosphate. Sedoheptulose 1,7-bisphosphate + H2O <=> Sedoheptulose 7-phosphate + Orthophosphate (R01845, EC 3.1.3.11, 3.1.3.37). Catalysed by fructose-1,6-bisphosphatase II / sedoheptulose-1,7-bisphosphatase: glpX.
Step 11: Sedoheptulose 7-phosphate + D-Glyceraldehyde 3-phosphate <=> D-Ribose 5-phosphate + D-Xylulose 5-phosphate (R01641, EC 2.2.1.1). Catalysed by transketolase: tkt.
Step 12: D-Ribose 5-phosphate <=> D-Ribulose 5-phosphate (R01056, EC 5.3.1.6). Catalysed by ribose 5-phosphate isomerase B: rpiB (HFP51_05900).
Step 13: From the product of step 11: D-Xylulose 5-phosphate => D-Ribulose 5-phosphate. D-Ribulose 5-phosphate <=> D-Xylulose 5-phosphate (R01529, EC 5.1.3.1). Catalysed by ribulose-phosphate 3-epimerase: HFP51_11510.
Step 14: D-Ribulose 5-phosphate => D-Ribulose 1,5-bisphosphate. Reaction R01523. No gene is listed for this step.

## Further reactions
  Oxaloacetate => Phosphoenolpyruvate. ATP + Oxaloacetate <=> ADP + Phosphoenolpyruvate + CO2 (R00341, EC 4.1.1.49). Catalysed by phosphoenolpyruvate carboxykinase (ATP): HFP51_04085.

## Compounds on the reference map, across all species
H2O; CO2; Pyruvate; Oxaloacetate; L-Alanine; L-Aspartate; Phosphoenolpyruvate; D-Fructose 6-phosphate; Glycerone phosphate; D-Ribose 5-phosphate; D-Glyceraldehyde 3-phosphate; (S)-Malate; 3-Phospho-D-glycerate; D-Ribulose 5-phosphate; D-Xylulose 5-phosphate; 3-Phospho-D-glyceroyl phosphate; D-Erythrose 4-phosphate; D-Fructose 1,6-bisphosphate; Sedoheptulose 1,7-bisphosphate; D-Ribulose 1,5-bisphosphate; Sedoheptulose 7-phosphate

This pathway is Carbon fixation in photosynthetic organisms - Parasphingopyxis sp. CP4.
KEGG pathway parp00710
Class: Metabolism > Energy metabolism

## Modules complete in this genome
  CAM (Crassulacean acid metabolism), dark (M00168)
  CAM (Crassulacean acid metabolism), light (M00169)

## Related pathways
  Glycolysis / Gluconeogenesis; Phenylalanine, tyrosine and tryptophan biosynthesis; Glyoxylate and dicarboxylate metabolism; Other carbon fixation pathways
